Pentose and glucuronate interconversions in Congzhengia minquanensis
Subsystem of 2763657.3 (emmamglass/ProbioticsAndWomensHealth), a genome-scale metabolic model of Congzhengia minquanensis. It holds 19 reactions and 30 genes.
The model file names no subsystems; reactions are grouped by the subsystem or pathway that their identifiers have in BiGG, VMH, KEGG or MetaCyc, so a group may be only a fragment of its pathway.
The model names genes by KEGG entries, such as tep:TepRe1_1582. These are probably homologs, not this organism's own genes.

reaction | equation | compartment | EC | gene rule | PMID
rxn01122_c: D-Altronate Hydro-Lyase (2-Dehydro-3-Deoxy-D-Gluconate-Forming) | D-Altronate => 2-keto-3-deoxygluconate + H2O | cytosol | 4.2.1.7 | tep:TepRe1_1582 | -
rxn01124_c: 2-Dehydro-3-deoxy-D-gluconate:NAD+ 5-oxidoreductase | NAD + 2-keto-3-deoxygluconate <=> 2,5-Diketo-3-deoxy-D-gluconate + NADH + H+ | cytosol | 1.1.1.125, 1.1.1.127 | saga:M5M_08075 or swa:A284_11480 | -
rxn03043_c: 5-Dehydro-4-deoxy-D-glucuronate ketol-isomerase | 5-Dehydro-4-deoxy-D-glucuronate <=> 2,5-Diketo-3-deoxy-D-gluconate | cytosol | 5.3.1.17 | cbn:CbC4_0767 | -
rxn37675_c: 2,3-cis-polyol(DPN) dehydrogenase (C3-5) | Xylitol + NAD <=> D-Lyxulose + NADH + H+ | cytosol | 1.1.1.9 | acel:acsn021_21710 or sali:L593_05995 | -
rxn32122_c: Xylulokinase | ATP + D-Lyxulose <=> ADP + H+ + D-Xylulose5-phosphate | cytosol | 2.7.1.17 | cpor:BED41_11575 or cbei:LF65_01615 or cthd:CDO33_18970 | -
rxn38835_c: D-xylose aldose-ketose-isomerase | alpha-D-Xylose <=> D-Lyxulose | cytosol | 5.3.1.5 | ccel:CCDG5_0014 | -
rxn15277_c: D-Lyxose aldose-ketose-isomerase | D-Lyxulose <=> alpha-D-Lyxose | cytosol | 5.3.1.15 | cmiu:B1H56_06340 | -
rxn15245_c: L-Arabinose aldose-ketose-isomerase | alpha-L-Arabinose <=> L-Ribulose | cytosol | 5.3.1.4 | sli:Slin_4382 | -
rxn01763_c: ATP:L-ribulose 5-phosphotransferase | ATP + L-Ribulose <=> L-ribulose-5-phosphate + ADP + H+ | cytosol | 2.7.1.16 | css:Cst_c16170 | -
rxn33862_c: Ribulose Phosphate 3 Epimerase | L-ribulose-5-phosphate <=> L-Xylulose 5-phosphate | cytosol | 5.-.-.-, 5.1.3.1, 5.1.3.22 | palb:EJC50_27540 or ntr:B0W44_12440 or cso:CLS_00640 or sgp:SpiGrapes_1548 or ccb:Clocel_2257 or ruk:A4V00_14635 or cthd:CDO33_00170 or pow:IJ21_32200 or cohn:KCTCHS21_52950 or cbol:CGC65_23530 or cthd:CDO33_00440 | -
rxn01857_c: D-Altronate:NAD+ 3-oxidoreductase | NAD + D-Altronate <=> D-Tagaturonate + NADH + H+ | cytosol | 1.1.1.58 | cbol:CGC65_04695 | -
rxn15293_c: D-Galacturonate aldose-ketose-isomerase | galacturonate <=> D-Tagaturonate | cytosol | 5.3.1.12 | ttm:Tthe_2404 | -
rxn15188_c: D-xylose:NADP+ 1-oxidoreductase | beta-D-Xylose + NADP <=> D-Xylonolactone + NADPH + H+ | cytosol | 1.1.1.179 | grc:GI584_19695 | -
rxn15186_c: D-xylose:NAD+ 1-oxidoreductase | NAD + beta-D-Xylose <=> NADH + H+ + D-Xylonolactone | cytosol | 1.1.1.121 | grc:GI584_19695 | -
rxn01390_c: Atp:L-Xylulose 1-Phosphotransferase | L-Lyxulose + ATP <=> L-Xylulose 1-phosphate + ADP + H+ | cytosol | 2.7.1.5 | cthd:CDO33_08180 | -
rxn15213_c: D-glucuronate aldose-ketose-isomerase | beta-D-Glucuronic acid <=> D-Fructuronate | cytosol | 5.3.1.12 | ttm:Tthe_2404 | -
rxn15219_c: ATP:D-ribulose 5-phosphotransferase | alpha-D-Ribulose + ATP <=> ADP + H+ + D-Ribulose5-phosphate | cytosol | 2.7.1.16 | css:Cst_c16170 | -
rxn03885_c: D-mannonate hydro-lyase | D-Mannonate => H2O + 2-keto-3-deoxygluconate | cytosol | 4.2.1.8 | cdrk:B9W14_09160 | -
rxn01306_c: 2-Dehydro-3-Deoxy-D-Pentonate Glycolaldehyde-Lyase (Pyruvate-Forming) | 2-Dehydro-3-deoxy-D-xylonate <=> Pyruvate + Glycolaldehyde | cytosol | 4.1.2.28 | chy:CHY_1320 | -